# Nutrient uptake > sulfur assimilation > sulfate assimilation > Fd-dependent sulfite reductase (SIR)

Organism: Asparagus officinalis
Source: MapMan bin assignment (PLAZA 5.0)

Genes assigned to this bin (2):
- evm.TU.AsparagusV1_03.2664.V1.1
- evm.TU.AsparagusV1_08.993.V1.1

Identifier: 25.2.1.4
Parent bin: Nutrient uptake > sulfur assimilation > sulfate assimilation
